DNA damage response > DNA damage sensing and signalling > DNA damage checkpoint activation
Erigeron canadensis, MapMan bin assignment (PLAZA 5.0)

Identifier: 14.1.3
Parent bin: DNA damage response > DNA damage sensing and signalling
Child terms with annotated genes: DNA damage response > DNA damage sensing and signalling > DNA damage checkpoint activation > ATR-ATRIP DNA damage sensor complex (2); DNA damage response > DNA damage sensing and signalling > DNA damage checkpoint activation > 9-1-1 DNA damage sensor complex (3); DNA damage response > DNA damage sensing and signalling > DNA damage checkpoint activation > 9-1-1 complex recruiting factor (RAD17) (1); DNA damage response > DNA damage sensing and signalling > DNA damage checkpoint activation > checkpoint activation factor (MEI1) (1)

DNA damage response > DNA damage sensing and signalling > DNA damage checkpoint activation > ATR-ATRIP DNA damage sensor complex (2):
- ECA233G4025
- ECA234G4688

DNA damage response > DNA damage sensing and signalling > DNA damage checkpoint activation > 9-1-1 DNA damage sensor complex (3):
- ECA232G3059
- ECA246G4331
- ECA246G4850

DNA damage response > DNA damage sensing and signalling > DNA damage checkpoint activation > 9-1-1 complex recruiting factor (RAD17) (1):
ECA246G3730

DNA damage response > DNA damage sensing and signalling > DNA damage checkpoint activation > checkpoint activation factor (MEI1) (1):
- ECA233G0473
